adenosine deoxyribonucleotides de novo biosynthesis II

Organism: Escherichia coli Nissle 1917
Source: ECOL316435-WGSCyc 22.0 (computationally predicted pathway/genome database)

Reaction steps:
1. ADP + a reduced thioredoxin <=> dADP + an oxidized thioredoxin + H2O (EC 1.17.4.1; ADPREDUCT-RXN)
   enzyme: Ribonucleotide reductase of class Ia (aerobic),alpha subunit, encoded by GNBM-233
   enzyme: Ribonucleotide reductase of class Ia (aerobic),beta subunit, encoded by GNBM-234
   enzyme: Ribonucleotide reductase of class Ib (aerobic),alpha subunit, encoded by GNBM-4216
   enzyme: Ribonucleotide reductase of class Ib (aerobic),beta subunit, encoded by GNBM-4217
2. ADP + a reduced NrdH glutaredoxin-like protein => dADP + an oxidized NrdH glutaredoxin-like protein + H2O (EC 1.17.4.1; RXN0-747)
   enzyme: Ribonucleotide reductase of class Ib (aerobic),beta subunit, encoded by GNBM-4217
   enzyme: Ribonucleotide reductase of class Ib (aerobic),alpha subunit, encoded by GNBM-4216
   enzyme: Ribonucleotide reductase of class Ia (aerobic),beta subunit, encoded by GNBM-234
   enzyme: Ribonucleotide reductase of class Ia (aerobic),alpha subunit, encoded by GNBM-233
3. dADP + ATP => dATP + ADP (EC 2.7.4.6; DADPKIN-RXN)
   enzyme: Nucleoside diphosphate kinase, encoded by GNBM-492
   follows step 1
4. ATP + a reduced flavodoxin => dATP + an oxidized flavodoxin + H2O (EC 1.17.4.2; RXN0-745)
   enzyme: Ribonucleotide reductase of class III (anaerobic), large subunit, encoded by GNBM-2815

Genes (6): GNBM-233, GNBM-234, GNBM-4216, GNBM-4217, GNBM-492, GNBM-2815

Identifier: PWY-7220
Pathway class: Adenosine Deoxyribonucleotides De Novo Biosynthesis
Part of: superpathway of adenosine nucleotides de novo biosynthesis II
Linked pathways: ATP -> adenosine ribonucleotides de novo biosynthesis; ADP -> adenosine ribonucleotides de novo biosynthesis
Evidence: computational
